Myo-inositol degradation into D-glucuronate in Colocasia esculenta

Class: Polyol metabolism. Proteins placed by automatic annotation (unreviewed entries).

Sub-pathway: D-glucuronate from myo-inositol
Step 1 of 1: inositol oxygenase (EC 1.13.99.1). Genes: Taro_004702 (A0A843TMS8), Taro_017003 (A0A843UF76), Taro_025188 (A0A843V9I1)
  myo-inositol + O2 = D-glucuronate + H2O + H(+) [RHEA:23696]
